Pathway: Protein export - Scedosporium apiospermum
KEGG pathway sapo03060
Organism: Scedosporium apiospermum (Eukaryotes > Fungi > Ascomycetes > Sordariomycetes)
The steps and any description are KEGG's general ones. This genome's genes are matched to them by orthology.
Class: Genetic Information Processing > Folding, sorting and degradation

Genes
- SAPIO_CDS8277: hypothetical protein [K03217]
- SAPIO_CDS8287: Signal recognition particle 54 kDa protein-like protein [K03106; EC 3.6.5.4]
- SAPIO_CDS8320: Protein transport protein SEC61 subunit alpha [K10956]
- SAPIO_CDS7667: hypothetical protein [K09481]
- SAPIO_CDS8738: hypothetical protein [K07342]
- SAPIO_CDS7360: Translocation protein SEC62 [K12275]
- SAPIO_CDS5859: Uncharacterized protein [K09540]
- SAPIO_CDS8139: 78 kDa glucose-regulated protein-like protein [K09490; EC 5.6.1.10]
- SAPIO_CDS4532: hypothetical protein [K03104]
- SAPIO_CDS7098: Signal recognition particle subunit SRP68 [K03107]
- SAPIO_CDS5198: Uncharacterized protein [K13431]
- SAPIO_CDS10671: ATPase get3 [K01551; EC 7.3.2.7, 7.3.-.-]
- SAPIO_CDS9610: hypothetical protein [K23387]
- SAPIO_CDS3945: Uncharacterized protein [K23388]
- SAPIO_CDS0129: hypothetical protein [K16365]
- SAPIO_CDS1030: hypothetical protein [K22384]
- SAPIO_CDS3926: hypothetical protein [K22386]
- SAPIO_CDS1081: hypothetical protein [K27165]
- SAPIO_CDS3009: hypothetical protein [K12946; EC 3.4.-.-]
- SAPIO_CDS8983: Uncharacterized protein [K12947; EC 3.4.-.-]
- SAPIO_CDS8930: putative signal peptidase subunit protein [K12948; EC 3.4.-.-]
- SAPIO_CDS0073: Signal peptidase I [K13280; EC 3.4.21.89]
- SAPIO_CDS8339: hypothetical protein [K09647; EC 3.4.21.-]
